Glycolysis in Jaapia argillacea MUCL 33604

Class: Carbohydrate degradation. Proteins placed by automatic annotation (unreviewed entries).

Sub-pathway: D-glyceraldehyde 3-phosphate and glycerone phosphate from D-glucose
Step 1 of 4: hexokinase (EC 2.7.1.1). Genes: JAAARDRAFT_163454 (A0A067PAA9)
  a D-hexose + ATP = a D-hexose 6-phosphate + ADP + H(+) [RHEA:22740]
  D-fructose + ATP = D-fructose 6-phosphate + ADP + H(+) [RHEA:16125]
Step 2 of 4: glucose-6-phosphate isomerase (EC 5.3.1.9). Genes: pgi (JAAARDRAFT_191823, A0A067Q0H9)
  alpha-D-glucose 6-phosphate = beta-D-fructose 6-phosphate [RHEA:11816]
Step 3 of 4: 6-phosphofructokinase (EC 2.7.1.11). Genes: JAAARDRAFT_58663 (A0A067PQV0)
  beta-D-fructose 6-phosphate + ATP = beta-D-fructose 1,6-bisphosphate + ADP + H(+) [RHEA:16109]
Step 4 of 4: fructose-bisphosphate aldolase (EC 4.1.2.13). Genes: JAAARDRAFT_142624 (A0A067P864), JAAARDRAFT_34647 (A0A067Q874)
  beta-D-fructose 1,6-bisphosphate = D-glyceraldehyde 3-phosphate + dihydroxyacetone phosphate [RHEA:14729]

Sub-pathway: D-glyceraldehyde 3-phosphate from glycerone phosphate
Step 1 of 1: triose-phosphate isomerase (EC 5.3.1.1). Genes: JAAARDRAFT_38896 (A0A067PUD3)
  D-glyceraldehyde 3-phosphate = dihydroxyacetone phosphate [RHEA:18585]

Sub-pathway: pyruvate from D-glyceraldehyde 3-phosphate
Step 1 of 5: glyceraldehyde-3-phosphate dehydrogenase (phosphorylating) (EC 1.2.1.12); glyceraldehyde-3-phosphate dehydrogenase (NAD(P)(+)) (phosphorylating) (EC 1.2.1.59). Genes: JAAARDRAFT_42755 (A0A067PGI0), JAAARDRAFT_42155 (A0A067PH83)
  D-glyceraldehyde 3-phosphate + phosphate + NAD(+) = (2R)-3-phospho-glyceroyl phosphate + NADH + H(+) [RHEA:10300]
Step 3 of 5: phosphoglycerate mutase (2,3-diphosphoglycerate-dependent) (EC 5.4.2.11); phosphoglycerate mutase (2,3-diphosphoglycerate-independent) (EC 5.4.2.12). Genes: JAAARDRAFT_37145 (A0A067PZE5)
  (2R)-2-phosphoglycerate = (2R)-3-phosphoglycerate [RHEA:15901]
Step 4 of 5: phosphopyruvate hydratase (EC 4.2.1.11). Genes: JAAARDRAFT_28908 (A0A067Q7E3), JAAARDRAFT_28915 (A0A067QHI3)
  (2R)-2-phosphoglycerate = phosphoenolpyruvate + H2O [RHEA:10164]
Step 5 of 5: pyruvate kinase (EC 2.7.1.40). Genes: JAAARDRAFT_29530 (A0A067Q8Z0)
  pyruvate + ATP = phosphoenolpyruvate + ADP + H(+) [RHEA:18157]

Not placed at a step:
Other members. Genes: JAAARDRAFT_126065 (A0A067Q1Z1), JAAARDRAFT_28623 (A0A067QD43), JAAARDRAFT_121546 (A0A067QG87)
